Nucleotide excision repair - Leptinotarsa decemlineata (Colorado potato beetle)
KEGG pathway ldc03420
Organism: Leptinotarsa decemlineata (Colorado potato beetle) (Eukaryotes > Animals > Insects > Coleoptera)
Projected from a reference pathway through KEGG orthologs, so not all of it need apply to this organism.
Class: Genetic Information Processing > Replication and repair

[Genes]
  Roc1a (111512846): RING-box protein 1A-like [K03868; EC 2.3.2.32]
  111507935: cullin-4B [K10609]
  pic (111507116): DNA damage-binding protein 1 [K10610]
  111514803: DNA repair protein complementing XP-C cells homolog [K10838]
  111514804: DNA repair protein complementing XP-C cells homolog [K10838]
  111504336: DNA excision repair protein ERCC-6-like isoform X1 [K10841]
  RpII215 (111518111): DNA-directed RNA polymerase II subunit RPB1 [K03006; EC 2.7.7.6]
  RpII140 (111517801): LOW QUALITY PROTEIN: DNA-directed RNA polymerase II subunit RPB2 [K03010; EC 2.7.7.6]
  RpII33 (111517142): DNA-directed RNA polymerase II subunit RPB3 [K03011]
  111515256: DNA-directed RNA polymerase II subunit RPB4 [K03012]
  Rpb5 (111509467): DNA-directed RNA polymerases I, II, and III subunit RPABC1 [K03013]
  RpII18 (111504664): DNA-directed RNA polymerases I, II, and III subunit RPABC2 [K03014]
  Rpb7 (111503778): DNA-directed RNA polymerase II subunit RPB7 [K03015]
  Rpb8 (111502209): DNA-directed RNA polymerases I, II, and III subunit RPABC3 [K03016]
  RpII15 (111502686): DNA-directed RNA polymerase II subunit RPB9 [K03017]
  Polr2L (111509658): DNA-directed RNA polymerases I, II, and III subunit RPABC5 [K03007]
  Rpb12 (111508947): DNA-directed RNA polymerases I, II, and III subunit RPABC4 [K03009]
  Rpb11 (111516549): DNA-directed RNA polymerase II subunit RPB11 [K03008]
  111504987: uncharacterized protein LOC111504987 [K21987]
  Cdk7 (111503842): cyclin-dependent kinase 7 [K02202; EC 2.7.11.22, 2.7.11.23]
  Mat1 (111504726): CDK-activating kinase assembly factor MAT1 [K10842]
  CycH (111515923): cyclin-H [K06634]
  111516214: DNA excision repair protein haywire-like [K10843; EC 5.6.2.4]
  Xpd (111509058): TFIIH basal transcription factor complex helicase XPD subunit [K10844; EC 5.6.2.3]
  Tfb5 (111508255): general transcription factor IIH subunit 5 [K10845]
  Tfb1 (111505499): general transcription factor IIH subunit 1 [K03141]
  Ssl1 (111509104): general transcription factor IIH subunit 2 [K03142]
  Tfb4 (111512009): general transcription factor IIH subunit 3 [K03143]
  mrn (111509774): general transcription factor IIH subunit 4 [K03144]
  mus201 (111514249): DNA repair protein complementing XP-G cells [K10846]
  Xpac (111511513): DNA repair protein complementing XP-A cells homolog [K10847]
  RpA-70 (111504718): replication protein A 70 kDa DNA-binding subunit [K07466]
  111513952: replication protein A 32 kDa subunit [K10739]
  111509394: uncharacterized protein LOC111509394 [K10740]
  111515205: uncharacterized protein LOC111515205 [K10740]
  mei-9 (111502079): DNA repair endonuclease XPF [K10848; EC 3.1.-.-]
  Ercc1 (111514478): DNA excision repair protein ERCC-1 [K10849]
  PolD1 (111505428): DNA polymerase delta catalytic subunit [K02327; EC 2.7.7.7]
  PolD2 (111505042): DNA polymerase delta small subunit [K02328]
  PolD3 (111505172): uncharacterized protein LOC111505172 isoform X1 [K03504]
  DNApol-epsilon255 (111504382): DNA polymerase epsilon catalytic subunit A isoform X1 [K02324; EC 2.7.7.7]
  DNApol-epsilon58 (111514417): DNA polymerase epsilon subunit 2 [K02325; EC 2.7.7.7]
  Chrac-14 (111505035): DNA polymerase epsilon subunit 3 [K02326; EC 2.7.7.7]
  PolE4 (111516971): DNA polymerase epsilon subunit 4 [K03506; EC 2.7.7.7]
  PCNA (111502554): proliferating cell nuclear antigen [K04802]
  Gnf1 (111514426): replication factor C subunit 1 [K10754]
  RfC4 (111503068): replication factor C subunit 2 [K10755]
  111509755: replication factor C subunit 4 [K10755]
  111502298: replication factor C subunit 5 isoform X1 [K10756]
  RfC38 (111506565): replication factor C subunit 3 [K10756]
  DNAlig1 (111509963): DNA ligase 1-like [K10747; EC 6.5.1.1, 6.5.1.6, 6.5.1.7]
